Glycerophospholipid metabolism in Orrella dioscoreae

Class: Membrane lipid metabolism. Proteins placed by automatic annotation (unreviewed entries).

Member: glycerol-3-phosphate dehydrogenase [NAD(P)(+)] (EC 1.1.1.94); glycerol-3-phosphate dehydrogenase (NAD(+)) (EC 1.1.1.8). Genes: gpsA (ODI_R0464, A0A1C3K4R1)
  sn-glycerol 3-phosphate + NAD(+) = dihydroxyacetone phosphate + NADH + H(+) [RHEA:11092]
  sn-glycerol 3-phosphate + NADP(+) = dihydroxyacetone phosphate + NADPH + H(+) [RHEA:11096]
